IMP biosynthesis via de novo pathway in Trichophyton equinum CBS 127.97

Class: Purine metabolism. Proteins placed by automatic annotation (unreviewed entries).

Sub-pathway: 5-amino-1-(5-phospho-D-ribosyl)imidazole from N(2)-formyl-N(1)-(5-phospho-D-ribosyl)glycinamide
Step 1 of 2: phosphoribosylformylglycinamidine synthase (EC 6.3.5.3). Genes: TEQG_02303 (F2PN01)
  N(2)-formyl-N(1)-(5-phospho-beta-D-ribosyl)glycinamide + L-glutamine + ATP + H2O = 2-formamido-N(1)-(5-O-phospho-beta-D-ribosyl)acetamidine + L-glutamate + ADP + phosphate + H(+) [RHEA:17129]
Step 2 of 2: phosphoribosylformylglycinamidine cyclo-ligase (EC 6.3.3.1); phosphoribosylamine--glycine ligase (EC 6.3.4.13). Genes: TEQG_07087 (F2Q1U4)
  2-formamido-N(1)-(5-O-phospho-beta-D-ribosyl)acetamidine + ATP = 5-amino-1-(5-phospho-beta-D-ribosyl)imidazole + ADP + phosphate + H(+) [RHEA:23032]
  5-phospho-beta-D-ribosylamine + glycine + ATP = N(1)-(5-phospho-beta-D-ribosyl)glycinamide + ADP + phosphate + H(+) [RHEA:17453]

Sub-pathway: 5-amino-1-(5-phospho-D-ribosyl)imidazole-4-carboxylate from 5-amino-1-(5-phospho-D-ribosyl)imidazole (carboxylase route)
Step 1 of 1: phosphoribosylaminoimidazole carboxylase (EC 4.1.1.21). Genes: TEQG_01932 (F2PLX6)
  5-amino-1-(5-phospho-D-ribosyl)imidazole-4-carboxylate + H(+) = 5-amino-1-(5-phospho-beta-D-ribosyl)imidazole + CO2 [RHEA:10792]

Sub-pathway: 5-amino-1-(5-phospho-D-ribosyl)imidazole-4-carboxamide from 5-amino-1-(5-phospho-D-ribosyl)imidazole-4-carboxylate
Step 2 of 2: adenylosuccinate lyase (EC 4.3.2.2). Genes: TEQG_06514 (F2Q0A0)
  N(6)-(1,2-dicarboxyethyl)-AMP = fumarate + AMP [RHEA:16853]
  (2S)-2-[5-amino-1-(5-phospho-beta-D-ribosyl)imidazole-4-carboxamido]succinate = 5-amino-1-(5-phospho-beta-D-ribosyl)imidazole-4-carboxamide + fumarate [RHEA:23920]

Sub-pathway: IMP from 5-formamido-1-(5-phospho-D-ribosyl)imidazole-4-carboxamide
Step 1 of 1: IMP cyclohydrolase (EC 3.5.4.10); phosphoribosylaminoimidazolecarboxamide formyltransferase (EC 2.1.2.3). Genes: TEQG_02097 (F2PMG3)
  IMP + H2O = 5-formamido-1-(5-phospho-D-ribosyl)imidazole-4-carboxamide [RHEA:18445]
  (6R)-10-formyltetrahydrofolate + 5-amino-1-(5-phospho-beta-D-ribosyl)imidazole-4-carboxamide = 5-formamido-1-(5-phospho-D-ribosyl)imidazole-4-carboxamide + (6S)-5,6,7,8-tetrahydrofolate [RHEA:22192]

Not placed at a step:
Other members. Genes: TEQG_04880 (F2PVF1), TEQG_06558 (F2PZW4)
